CTP biosynthesis via de novo pathway in Anaerosacchariphilus polymeriproducens

Class: Pyrimidine metabolism. Proteins placed by automatic annotation (unreviewed entries).

Sub-pathway: UDP from UMP (UMPK route)
Step 1 of 1: UMP kinase (EC 2.7.4.22). Genes: pyrH (DWV06_13805, A0A371AS21)
  UMP + ATP = UDP + ADP [RHEA:24400]

Sub-pathway: CTP from UDP
Step 2 of 2: CTP synthase (glutamine hydrolyzing) (EC 6.3.4.2). Genes: pyrG (DWV06_16130, A0A371ARH1)
  UTP + L-glutamine + ATP + H2O = CTP + L-glutamate + ADP + phosphate + 2 H(+) [RHEA:26426]
  UTP + NH4(+) + ATP = CTP + ADP + phosphate + 2 H(+) [RHEA:16597]
  L-glutamine + H2O = L-glutamate + NH4(+) [RHEA:15889]
